Organism: Quercus lobata
Source: MapMan bin assignment (PLAZA 5.0)

Component NQO1 (1):
- CI51 (51 kDa subunit of complex I)

Component NQO2 (1):
- QL03p046056

Component NQO3 (1):
- EMB1467 (NADH-ubiquinone dehydrogenase)

MapMan bin: Cellular respiration > oxidative phosphorylation > NADH dehydrogenase complex > module N (electron input)
Identifier: 2.4.1.1
Parent bin: Cellular respiration > oxidative phosphorylation > NADH dehydrogenase complex
Child terms with annotated genes: Cellular respiration > oxidative phosphorylation > NADH dehydrogenase complex > module N (electron input) > component NQO1 (1); Cellular respiration > oxidative phosphorylation > NADH dehydrogenase complex > module N (electron input) > component NQO2 (1); Cellular respiration > oxidative phosphorylation > NADH dehydrogenase complex > module N (electron input) > component NQO3 (1)
